Menaquinone biosynthesis in Desulfofundulus australicus DSM 11792

Class: Quinol/quinone metabolism. Proteins placed by automatic annotation (unreviewed entries).

Sub-pathway: menaquinol from 1,4-dihydroxy-2-naphthoate
Step 2 of 2: demethylmenaquinone methyltransferase (EC 2.1.1.163). Genes: menG (SAMN02745218_02062, A0A1M5B1Z7)
  a 2-demethylmenaquinol + S-adenosyl-L-methionine = a menaquinol + S-adenosyl-L-homocysteine + H(+) [RHEA:42640]

Not placed at a step:
Member: aminodeoxyfutalosine synthase (EC 2.5.1.120). Genes: mqnE (SAMN02745218_02065, A0A1M5B256)
  3-[(1-carboxyvinyl)-oxy]benzoate + S-adenosyl-L-methionine + H2O = 6-amino-6-deoxyfutalosine + hydrogencarbonate + L-methionine + H(+) [RHEA:33075]
Member: cyclic dehypoxanthinyl futalosine synthase (EC 1.21.98.1). Genes: mqnC (SAMN02745218_02067, A0A1M5B2E1)
  dehypoxanthine futalosine + S-adenosyl-L-methionine = cyclic dehypoxanthinylfutalosinate + 5'-deoxyadenosine + L-methionine + H(+) [RHEA:33083]
Member: chorismate dehydratase (EC 4.2.1.151). Genes: mqnA (SAMN02745218_02066, A0A1M5B2P8)
  chorismate = 3-[(1-carboxyvinyl)-oxy]benzoate + H2O [RHEA:40051]
